Alanine, aspartate and glutamate metabolism - Atribacter laminatus
KEGG pathway alam00250
Organism: Atribacter laminatus (Prokaryotes > Bacteria > Atribacterota > Atribacter)
The steps and any description are KEGG's general ones. This genome's genes are matched to them by orthology.
Class: Metabolism > Amino acid metabolism

## Reactions
  Succinate semialdehyde => Succinate. Succinate semialdehyde + NAD+ + H2O <=> Succinate + NADH + H+ (R00713, EC 1.2.1.16). Catalysed by succinate-semialdehyde dehydrogenase / glutarate-semialdehyde dehydrogenase: gabD (RT761_00289).
  Succinate semialdehyde => Succinate. Succinate semialdehyde + NADP+ + H2O <=> Succinate + NADPH + H+ (R00714, EC 1.2.1.16, 1.2.1.79). Catalysed by succinate-semialdehyde dehydrogenase / glutarate-semialdehyde dehydrogenase: gabD.
  L-Glutamate <=> Ammonia + 2-Oxoglutarate. L-Glutamate + NAD+ + H2O <=> 2-Oxoglutarate + Ammonia + NADH + H+ (R00243, EC 1.4.1.3). Catalysed by glutamate dehydrogenase (NAD(P)+): gdhA_1 (RT761_00981), gdhA_2 (RT761_01250), gdhA_3 (RT761_01894).
  L-Glutamate <=> Ammonia + 2-Oxoglutarate. L-Glutamate + NADP+ + H2O <=> 2-Oxoglutarate + Ammonia + NADPH + H+ (R00248, EC 1.4.1.13, 1.4.1.3). Catalysed by glutamate dehydrogenase (NAD(P)+): gdhA_1, gdhA_2, gdhA_3; glutamate synthase (NADPH) small chain: gltD (RT761_00432).
  L-Glutamine + 2-Oxoglutarate => L-Glutamate. 2 L-Glutamate + NADP+ <=> L-Glutamine + 2-Oxoglutarate + NADPH + H+ (R00114, EC 1.4.1.13). Catalysed by glutamate synthase (NADPH) small chain: gltD.
  L-Glutamate => L-Glutamine. ATP + L-Glutamate + Ammonia <=> ADP + Orthophosphate + L-Glutamine (R00253, EC 6.3.1.2). Catalysed by glutamine synthetase: glnA_1 (RT761_00184), glnA_2 (RT761_01492).
  L-Glutamine => Ammonia + L-Glutamate. L-Glutamine + H2O <=> L-Glutamate + Ammonia (R00256, EC 3.5.1.2, 6.3.5.5). Catalysed by carbamoyl-phosphate synthase large subunit: carB (RT761_01537); carbamoyl-phosphate synthase small subunit: carA (RT761_01536); phosphoribosylformylglycinamidine synthase subunit PurQ / glutaminase: purQ (RT761_02181).
  L-Glutamine => Carbamoyl phosphate. 2 ATP + L-Glutamine + HCO3- + H2O <=> 2 ADP + Orthophosphate + L-Glutamate + Carbamoyl phosphate (R00575, EC 6.3.5.5). Catalysed by carbamoyl-phosphate synthase large subunit: carB; carbamoyl-phosphate synthase small subunit: carA.
  L-Glutamine => D-Glucosamine 6-phosphate. L-Glutamine + D-Fructose 6-phosphate <=> L-Glutamate + D-Glucosamine 6-phosphate (R00768, EC 2.6.1.16). Catalysed by glutamine---fructose-6-phosphate transaminase (isomerizing): glmS (RT761_01380).
  L-Glutamine => 5-Phosphoribosylamine. 5-Phosphoribosylamine + Diphosphate + L-Glutamate <=> L-Glutamine + 5-Phospho-alpha-D-ribose 1-diphosphate + H2O (R01072, EC 2.4.2.14). Catalysed by amidophosphoribosyltransferase: purF (RT761_02183).
  L-Alanine => Pyruvate. L-Alanine + Glyoxylate <=> Pyruvate + Glycine (R00369, EC 2.6.1.44). Catalysed by alanine-glyoxylate transaminase / serine-glyoxylate transaminase / serine-pyruvate transaminase: pucG (RT761_01153).
  L-Aspartate <=> Oxaloacetate. L-Aspartate + 2-Oxoglutarate <=> Oxaloacetate + L-Glutamate (R00355, EC 2.6.1.1). Catalysed by aspartate aminotransferase: RT761_00878, aspC (RT761_01324).
  L-Aspartate => Oxaloacetate. L-Aspartate + H2O + Oxygen <=> Oxaloacetate + Ammonia + Hydrogen peroxide (R00357, EC 1.4.3.16). Catalysed by L-aspartate oxidase: nadB (RT761_00890).
  L-Asparagine => L-Aspartate. L-Asparagine + H2O <=> L-Aspartate + Ammonia (R00485, EC 3.5.1.1). Catalysed by L-asparaginase / beta-aspartyl-peptidase: iaaA (RT761_01494).
  L-Aspartate <=> L-Asparagine. ATP + L-Aspartate + L-Glutamine + H2O <=> AMP + Diphosphate + L-Asparagine + L-Glutamate (R00578, EC 6.3.5.4). Catalysed by asparagine synthase (glutamine-hydrolysing): asnB (RT761_00988).
  L-Aspartate => N6-(1,2-Dicarboxyethyl)-AMP. GTP + IMP + L-Aspartate <=> GDP + Orthophosphate + N6-(1,2-Dicarboxyethyl)-AMP (R01135, EC 6.3.4.4). Catalysed by adenylosuccinate synthase: purA (RT761_02451).
  N6-(1,2-Dicarboxyethyl)-AMP => Fumarate. N6-(1,2-Dicarboxyethyl)-AMP <=> Fumarate + AMP (R01083, EC 4.3.2.2). Catalysed by adenylosuccinate lyase: purB (RT761_01543).
  L-Aspartate => N-Carbamoyl-L-aspartate. Carbamoyl phosphate + L-Aspartate <=> Orthophosphate + N-Carbamoyl-L-aspartate (R01397, EC 2.1.3.2). Catalysed by aspartate carbamoyltransferase catalytic subunit: pyrB (RT761_00275).
  L-Aspartate => N-(L-Arginino)succinate. ATP + L-Citrulline + L-Aspartate <=> AMP + Diphosphate + N-(L-Arginino)succinate (R01954, EC 6.3.4.5). Catalysed by argininosuccinate synthase: argG (RT761_01490).
  N-(L-Arginino)succinate => Fumarate. N-(L-Arginino)succinate <=> Fumarate + L-Arginine (R01086, EC 4.3.2.1). Catalysed by argininosuccinate lyase: argH (RT761_01491).
